Peptidoglycan biosynthesis - Thiolapillus brandeum
KEGG pathway tbn00550
Organism: Thiolapillus brandeum (Prokaryotes > Bacteria > other Gammaproteobacteria > Thiolapillus)
Projected from a reference pathway through KEGG orthologs, so not all of it need apply to this organism.
Class: Metabolism > Glycan biosynthesis and metabolism

Peptidoglycan is a macromolecule made of long aminosugar strands cross-linked by short peptides. It forms the cell wall in bacteria surrounding the cytoplasmic membrane. The glycan strands are typically comprised of repeating N-acetylglucosamine (GlcNAc) and N-acetylmuramic acid (MurNAc) disaccharides. Each MurNAc is linked to a peptide of three to five amino acid residues. Disaccharide subunits are first assembled on the cytoplasmic side of the bacterial membrane on a polyisoprenoid anchor (lipid I and II). Polymerization of disaccharide subunits by transglycosylases and cross-linking of glycan strands by transpeptidases occur on the other side of the membrane. Bacterial cell wall biosynthesis inhibitors form a major class of antibiotics.

Reactions
- UDP-N-acetyl-alpha-D-glucosamine => UDP-N-acetyl-3-(1-carboxyvinyl)-D-glucosamine. Phosphoenolpyruvate + UDP-N-acetyl-alpha-D-glucosamine <=> UDP-N-acetyl-3-(1-carboxyvinyl)-D-glucosamine + Orthophosphate (R00660, EC 2.5.1.7). Catalysed by UDP-N-acetylglucosamine 1-carboxyvinyltransferase: murA (TBH_C0446).
- UDP-N-acetyl-3-(1-carboxyvinyl)-D-glucosamine => UDP-N-acetylmuramate. UDP-N-acetylmuramate + NAD+ <=> UDP-N-acetyl-3-(1-carboxyvinyl)-D-glucosamine + NADH + H+ (R03191, EC 1.3.1.98). Catalysed by UDP-N-acetylmuramate dehydrogenase: TBH_C0560.
- UDP-N-acetylmuramate => UDP-N-acetylmuramoyl-L-alanine. ATP + UDP-N-acetylmuramate + L-Alanine <=> ADP + Orthophosphate + UDP-N-acetylmuramoyl-L-alanine (R03193, EC 6.3.2.8). Catalysed by UDP-N-acetylmuramate--alanine ligase: TBH_C0559.
- UDP-N-acetylmuramoyl-L-alanine => UDP-N-acetylmuramoyl-L-alanyl-D-glutamate. ATP + UDP-N-acetylmuramoyl-L-alanine + D-Glutamate <=> ADP + Orthophosphate + UDP-N-acetylmuramoyl-L-alanyl-D-glutamate (R02783, EC 6.3.2.9). Catalysed by UDP-N-acetylmuramoylalanine--D-glutamate ligase: TBH_C0556.
- UDP-N-acetylmuramoyl-L-alanyl-gamma-D-glutamyl-L-lysine + D-Alanyl-D-alanine => UDPMurNAc(oyl-L-Ala-D-gamma-Glu-L-Lys-D-Ala-D-Ala). ATP + UDP-N-acetylmuramoyl-L-alanyl-gamma-D-glutamyl-L-lysine + D-Alanyl-D-alanine <=> ADP + Orthophosphate + UDPMurNAc(oyl-L-Ala-D-gamma-Glu-L-Lys-D-Ala-D-Ala) (R04573, EC 6.3.2.10). Catalysed by UDP-N-acetylmuramoyl-tripeptide--D-alanyl-D-alanine ligase: TBH_C0554.
- UDPMurNAc(oyl-L-Ala-D-gamma-Glu-L-Lys-D-Ala-D-Ala) + di-trans,poly-cis-Undecaprenyl phosphate => MurAc(oyl-L-Ala-D-gamma-Glu-L-Lys-D-Ala-D-Ala)-diphospho-undecaprenol. UDPMurNAc(oyl-L-Ala-D-gamma-Glu-L-Lys-D-Ala-D-Ala) + di-trans,poly-cis-Undecaprenyl phosphate <=> UMP + MurAc(oyl-L-Ala-D-gamma-Glu-L-Lys-D-Ala-D-Ala)-diphospho-undecaprenol (R05629, EC 2.7.8.13). Catalysed by phospho-N-acetylmuramoyl-pentapeptide-transferase: mraY (TBH_C0555).
- MurAc(oyl-L-Ala-D-gamma-Glu-L-Lys-D-Ala-D-Ala)-diphospho-undecaprenol => Undecaprenyl-diphospho-N-acetylmuramoyl-(N-acetylglucosamine)-L-alanyl-gamma-D-glutamyl-L-lysyl-D-alanyl-D-alanine. MurAc(oyl-L-Ala-D-gamma-Glu-L-Lys-D-Ala-D-Ala)-diphospho-undecaprenol + UDP-N-acetyl-alpha-D-glucosamine <=> Undecaprenyl-diphospho-N-acetylmuramoyl-(N-acetylglucosamine)-L-alanyl-gamma-D-glutamyl-L-lysyl-D-alanyl-D-alanine + UDP (R05662, EC 2.4.1.227). Catalysed by UDP-N-acetylglucosamine--N-acetylmuramyl-(pentapeptide) pyrophosphoryl-undecaprenol N-acetylglucosamine transferase: TBH_C0558.
- UDP-N-acetylmuramoyl-L-alanyl-D-glutamate => UDP-N-acetylmuramoyl-L-alanyl-gamma-D-glutamyl-meso-2,6-diaminopimelate. ATP + UDP-N-acetylmuramoyl-L-alanyl-D-glutamate + meso-2,6-Diaminoheptanedioate <=> ADP + Orthophosphate + UDP-N-acetylmuramoyl-L-alanyl-gamma-D-glutamyl-meso-2,6-diaminopimelate (R02788, EC 6.3.2.13). Catalysed by UDP-N-acetylmuramoyl-L-alanyl-D-glutamate--2,6-diaminopimelate ligase: murE (TBH_C0553).
- UDP-N-acetylmuramoyl-L-alanyl-gamma-D-glutamyl-meso-2,6-diaminopimelate + D-Alanyl-D-alanine => UDP-N-acetylmuramoyl-L-alanyl-D-glutamyl-6-carboxy-L-lysyl-D-alanyl-D-alanine. ATP + UDP-N-acetylmuramoyl-L-alanyl-gamma-D-glutamyl-meso-2,6-diaminopimelate + D-Alanyl-D-alanine <=> ADP + Orthophosphate + UDP-N-acetylmuramoyl-L-alanyl-D-glutamyl-6-carboxy-L-lysyl-D-alanyl-D-alanine (R04617, EC 6.3.2.10). Catalysed by UDP-N-acetylmuramoyl-tripeptide--D-alanyl-D-alanine ligase: TBH_C0554.
- UDP-N-acetylmuramoyl-L-alanyl-D-glutamyl-6-carboxy-L-lysyl-D-alanyl-D-alanine + di-trans,poly-cis-Undecaprenyl phosphate => Undecaprenyl-diphospho-N-acetylmuramoyl-L-alanyl-D-glutamyl-meso-2,6-diaminopimeloyl-D-alanyl-D-alanine. UDP-N-acetylmuramoyl-L-alanyl-D-glutamyl-6-carboxy-L-lysyl-D-alanyl-D-alanine + di-trans,poly-cis-Undecaprenyl phosphate <=> UMP + Undecaprenyl-diphospho-N-acetylmuramoyl-L-alanyl-D-glutamyl-meso-2,6-diaminopimeloyl-D-alanyl-D-alanine (R05630, EC 2.7.8.13). Catalysed by phospho-N-acetylmuramoyl-pentapeptide-transferase: mraY.
- Undecaprenyl-diphospho-N-acetylmuramoyl-L-alanyl-D-glutamyl-meso-2,6-diaminopimeloyl-D-alanyl-D-alanine => Undecaprenyl-diphospho-N-acetylmuramoyl-(N-acetylglucosamine)-L-alanyl-D-glutamyl-meso-2,6-diaminopimeloyl-D-alanyl-D-alanine. Undecaprenyl-diphospho-N-acetylmuramoyl-L-alanyl-D-glutamyl-meso-2,6-diaminopimeloyl-D-alanyl-D-alanine + UDP-N-acetyl-alpha-D-glucosamine <=> Undecaprenyl-diphospho-N-acetylmuramoyl-(N-acetylglucosamine)-L-alanyl-D-glutamyl-meso-2,6-diaminopimeloyl-D-alanyl-D-alanine + UDP (R05032, EC 2.4.1.227). Catalysed by UDP-N-acetylglucosamine--N-acetylmuramyl-(pentapeptide) pyrophosphoryl-undecaprenol N-acetylglucosamine transferase: TBH_C0558.
- UDP-N-acetyl-3-(1-carboxyvinyl)-D-glucosamine => UDP-N-acetylmuramate. UDP-N-acetylmuramate + NADP+ <=> UDP-N-acetyl-3-(1-carboxyvinyl)-D-glucosamine + NADPH + H+ (R03192, EC 1.3.1.98). Catalysed by UDP-N-acetylmuramate dehydrogenase: TBH_C0560.
- D-Alanine <=> D-Alanyl-D-alanine. ATP + 2 D-Alanine <=> ADP + Orthophosphate + D-Alanyl-D-alanine (R01150, EC 6.3.2.4). Catalysed by D-alanine-D-alanine ligase: ddlA (TBH_C0561).
- trans,trans-Farnesyl diphosphate => di-trans,poly-cis-Undecaprenyl diphosphate. trans,trans-Farnesyl diphosphate + 8 Isopentenyl diphosphate <=> di-trans,poly-cis-Undecaprenyl diphosphate + 8 Diphosphate (R06447, EC 2.5.1.31). Catalysed by undecaprenyl diphosphate synthase: TBH_C1155.
- di-trans,poly-cis-Undecaprenyl diphosphate => di-trans,poly-cis-Undecaprenyl phosphate. di-trans,poly-cis-Undecaprenyl diphosphate + H2O <=> di-trans,poly-cis-Undecaprenyl phosphate + Orthophosphate (R05627, EC 3.6.1.27). Catalysed by undecaprenyl-diphosphatase: TBH_C0856.

Other genes on the map
- TBH_C0161: penicillin-binding protein 1A [K05366; EC 2.4.99.28, 3.4.16.4]
- TBH_C2089: penicillin-binding protein 1B [K05365; EC 2.4.99.28, 3.4.16.4]
- TBH_C0557: cell division protein FtsW [K03588; EC 2.4.99.28]
- TBH_C0261: cell shape-determining protein RodA [K05837; EC 2.4.99.28]
- TBH_C0262: penicillin-binding protein 2 [K05515; EC 3.4.16.4]
- TBH_C0552: cell division protein FtsI [K03587; EC 3.4.16.4]
- TBH_C0258: D-alanyl-D-alanine carboxypeptidase [K07258; EC 3.4.16.4]
